Carbohydrate-active enzymes of one genome, by CAZy family (locus or protein name [GenBank protein]).
Glycoside Hydrolases (GH) in 11 proteins; GlycosylTransferases (GT) in 27 proteins; Carbohydrate Esterases (CE) in 2 proteins; Carbohydrate-Binding Modules (CBM) in 4 proteins

GH3 (1): ACPTS7_00165 (NagZ) [XRO10340.1]
GH23 (3): ACPTS7_02790 (MltF) [XRO10821.1]; ACPTS7_00565 [XRO10416.1]; ACPTS7_00990 (MltC) [XRO10494.1]
GH24 (1): ACPTS7_05355 [XRO09623.1]
GH31 (1): ACPTS7_04440 [XRO11093.1]
GH77 (1): ACPTS7_06335 (MalQ) [XRO09801.1]
GH102 (1): ACPTS7_03830 (MltA) [XRO11004.1]
GH108 (1): ACPTS7_07915 [XRO10088.1]
GT2 (4): ACPTS7_07165 (LsgF) [XRO09945.1]; ACPTS7_01630 [XRO10616.1]; ACPTS7_07170 (LsgE) [XRO09946.1]; ACPTS7_08950 [XRO10266.1]
GT4 (1): ACPTS7_07180 (LsgC) [XRO09948.1]
GT5 (1): ACPTS7_06355 (GlgA) [XRO09805.1]
GT8 (1): ACPTS7_03050 [XRO11141.1]
GT9 (4): ACPTS7_01430 [XRO10577.1]; ACPTS7_02145 [XRO10699.1]; ACPTS7_03065 [XRO10867.1]; ACPTS7_08485 (WaaF) [XRO10191.1]
GT19 (1): ACPTS7_08700 (LpxB) [XRO10230.1]
GT25 (5): ACPTS7_00885 [XRO10478.1]; ACPTS7_02135 [XRO10697.1]; ACPTS7_01025 [XRO10501.1]; ACPTS7_02150 (fragment) [XRO10700.1]; ACPTS7_07175 (LsgD) [XRO09947.1]
GT28 (1): ACPTS7_04750 (MurG) [XRO09516.1]
GT30 (1): ACPTS7_01635 (WaaA) [XRO10617.1]
GT35 (1): ACPTS7_06360 [XRO09806.1]
GT51 (3): ACPTS7_02925 [XRO10846.1]; ACPTS7_00555 (MtgA) [XRO10414.1]; ACPTS7_05205 (MrcB) [XRO09599.1]
GT52 (1): ACPTS7_07185 (LsgB) [XRO09949.1]
GT107+GT107 (1): ACPTS7_08920 [XRO11183.1]
GT119 (2): ACPTS7_04745 (FtsW) [XRO09515.1]; ACPTS7_04560 (RodA) [XRO11114.1]
CE9 (1): ACPTS7_08170 (NagA) [XRO10130.1]
CE11 (1): ACPTS7_04780 (LpxC) [XRO09522.1]
CBM48+GH13 (2): ACPTS7_06345 (GlgX) [XRO09803.1]; ACPTS7_06340 (GlgB) [XRO09802.1]
CBM50 (1): ACPTS7_01190 (NlpD) [XRO10533.1]
CBM50+CBM50 (1): ACPTS7_04375 [XRO11080.1]

This is Haemophilus sp. HN_Hi06.